Organism: Rattus norvegicus (translated from human by orthology)

Regulation collected from pathway and interaction resources:
Prkg1 acts on [this gene product] [PhosphoSite, RLIMS-P, Reactome, Sparser, iPTMnet; PMID 15632203, 18039662]
Signalling regulators without a cited paper, each acts on [this gene product]: Prkaca [PhosphoSite, Reactome]
A0A0G2JSI8 regulates transcription of [this gene product] [HTRIdb; PMID 20610535]
Binding partners, no direction known: A0A8I5ZSP3 [SPIKE; PMID 20936779]; Ywhaz [SPIKE; PMID 20936779]

Target: Rap1gap2
Identifier: A0A8I6AQM4